# RNA biosynthesis > RNA polymerase II-dependent transcription > transcription initiation > TFIIf basal transcription factor heterodimer > subunit alpha

Organism: Chara braunii
Source: MapMan bin assignment (PLAZA 5.0)

Genes assigned to this bin (1):
- CBR_g38333

Identifier: 15.3.3.4.1
Parent bin: RNA biosynthesis > RNA polymerase II-dependent transcription > transcription initiation > TFIIf basal transcription factor heterodimer
